Pathway: O-Antigen nucleotide sugar biosynthesis - Fervidobacterium riparium
KEGG pathway frr00541
Organism: Fervidobacterium riparium (Prokaryotes > Bacteria > Thermotogota > Fervidobacterium)
The steps and any description are KEGG's general ones. This genome's genes are matched to them by orthology.
Class: Metabolism > Glycan biosynthesis and metabolism

The O-antigen is a repetitive glycan polymer with a repeat unit of two to six sugar residues, and comprises the outermost and immunogenic domain of the lipopolysaccharide (map00540). Most of the sugar residues are derived from nucleotide sugars and the genes for their biosynthesis seem to be well conserved among Gram-negative bacterial species. They include UDP-sugars synthesized from Glc-1P via UDP-Glc or from GlcNAc-1P via UDP-GlcNAc, GDP-sugars synthesized from Fru-6P via GDP-Man, and dTDP-sugars and CDP-sugars synthesized from Glc-1P via dTDP-Glc and CDP-Glc, respectively. CMP-sugars are also synthesized from UDP-GlcNAc. The O-antigen nucleotide sugar biosynthesis genes often form gene clusters with glycosyltransferase genes and other processing genes such as for translocation and polymerization.

dTDP-L-Rha biosynthesis, Glc-1P => dTDP-L-Rha (module M00793, complete in this genome):
1) D-Glucose 1-phosphate => dTDP-glucose. dTTP + D-Glucose 1-phosphate <=> Diphosphate + dTDP-glucose (R02328, EC 2.7.7.24). Catalysed by glucose-1-phosphate thymidylyltransferase: IB67_01625, IB67_09910, IB67_09945.
2) dTDP-glucose => dTDP-4-oxo-6-deoxy-D-glucose. dTDP-glucose <=> dTDP-4-oxo-6-deoxy-D-glucose + H2O (R06513, EC 4.2.1.46). Catalysed by dTDP-glucose 4,6-dehydratase: IB67_01610, IB67_09900.
3) dTDP-4-oxo-6-deoxy-D-glucose <=> dTDP-4-dehydro-beta-L-rhamnose (R06514, EC 5.1.3.13). Catalysed by dTDP-4-dehydrorhamnose 3,5-epimerase: IB67_01620, IB67_09905.
4) dTDP-4-dehydro-beta-L-rhamnose => dTDP-L-rhamnose. dTDP-L-rhamnose + NADP+ <=> dTDP-4-dehydro-beta-L-rhamnose + NADPH + H+ (R02777, EC 1.1.1.133). Catalysed by dTDP-4-dehydrorhamnose reductase: IB67_01615, IB67_09895.

UDP-L-FucNAc biosynthesis, UDP-GlcNAc => UDP-L-FucNAc (module M00923, complete in this genome):
1) UDP-N-acetyl-alpha-D-glucosamine => UDP-2-acetamido-2,6-dideoxy-beta-L-arabino-hexos-4-ulose. UDP-N-acetyl-alpha-D-glucosamine <=> UDP-2-acetamido-2,6-dideoxy-beta-L-arabino-hexos-4-ulose + H2O (R09697, EC 4.2.1.115). Catalysed by UDP-N-acetylglucosamine 4,6-dehydratase: IB67_01695.
2) UDP-2-acetamido-2,6-dideoxy-beta-L-arabino-hexos-4-ulose <=> UDP-2-acetamido-2,6-dideoxy-beta-L-lyxo-4-hexulose (R12553, EC 1.1.1.367). Catalysed by UDP-2-acetamido-2,6-beta-L-arabino-hexul-4-ose reductase: IB67_01690.
3) UDP-2-acetamido-2,6-dideoxy-beta-L-lyxo-4-hexulose => UDP-2-acetamido-2,6-dideoxy-beta-L-talose. UDP-2-acetamido-2,6-dideoxy-beta-L-lyxo-4-hexulose + NADPH + H+ <=> UDP-2-acetamido-2,6-dideoxy-beta-L-talose + NADP+ (R12552, EC 1.1.1.367). Catalysed by UDP-2-acetamido-2,6-beta-L-arabino-hexul-4-ose reductase: IB67_01690.
4) UDP-2-acetamido-2,6-dideoxy-beta-L-talose <=> UDP-N-acetyl-beta-L-fucosamine (R10676, EC 5.1.3.28). Catalysed by UDP-N-acetyl-L-fucosamine synthase: IB67_01685.

GDP-D-Rha4N biosynthesis, Fru-6P => GDP-D-Rha4N (module M01006, complete in this genome):
1) D-Fructose 6-phosphate => D-Mannose 6-phosphate. D-Mannose 6-phosphate <=> D-Fructose 6-phosphate (R00772, EC 5.3.1.8). Catalysed by mannose-6-phosphate isomerase: IB67_02765.
2) D-Mannose 6-phosphate <=> D-Mannose 1-phosphate (R01818, EC 5.4.2.8). Catalysed by phosphomannomutase: IB67_05425.
3) D-Mannose 1-phosphate <=> GDP-mannose. GTP + D-Mannose 1-phosphate <=> Diphosphate + GDP-mannose (R00885, EC 2.7.7.13). Catalysed by mannose-1-phosphate guanylyltransferase: IB67_01485, IB67_01705.
4) GDP-mannose => GDP-4-dehydro-6-deoxy-D-mannose. GDP-mannose <=> GDP-4-dehydro-6-deoxy-D-mannose + H2O (R00888, EC 4.2.1.47). Catalysed by GDPmannose 4,6-dehydratase: IB67_01460.
5) GDP-4-dehydro-6-deoxy-D-mannose => GDP-4-amino-4,6-dideoxy-alpha-D-mannose. GDP-4-amino-4,6-dideoxy-alpha-D-mannose + 2-Oxoglutarate <=> GDP-4-dehydro-6-deoxy-D-mannose + L-Glutamate (R10460, EC 2.6.1.102). Catalysed by perosamine synthetase: IB67_01505.

Further reactions:
UDP-glucose => UDP-glucuronate. UDP-glucose + H2O + 2 NAD+ <=> UDP-glucuronate + 2 NADH + 2 H+ (R00286, EC 1.1.1.22). Catalysed by UDPglucose 6-dehydrogenase: IB67_01640.
UDP-N-acetyl-alpha-D-glucosamine => UDP-N-acetyl-2-amino-2-deoxy-D-glucuronate. UDP-N-acetyl-alpha-D-glucosamine + 2 NAD+ + H2O <=> UDP-N-acetyl-2-amino-2-deoxy-D-glucuronate + 2 NADH + 2 H+ (R00421, EC 1.1.1.136). Catalysed by UDP-N-acetyl-D-glucosamine dehydrogenase: IB67_01425.
UDP-N-acetyl-2-amino-2-deoxy-D-glucuronate => UDP-2-acetamido-2-deoxy-alpha-D-ribo-hex-3-uluronate. UDP-N-acetyl-2-amino-2-deoxy-D-glucuronate + NAD+ <=> UDP-2-acetamido-2-deoxy-alpha-D-ribo-hex-3-uluronate + NADH + H+ (R10140, EC 1.1.1.335). Catalysed by UDP-N-acetyl-2-amino-2-deoxyglucuronate dehydrogenase: IB67_00060.
GDP-4-dehydro-6-deoxy-D-mannose => GDP-L-fucose. GDP-L-fucose + NADP+ <=> GDP-4-dehydro-6-deoxy-D-mannose + NADPH + H+ (R05692, EC 1.1.1.271). Catalysed by GDP-L-fucose synthase: IB67_01465.
UDP-N-acetyl-alpha-D-glucosamine <=> UDP-N-acetyl-D-mannosamine (R00420, EC 5.1.3.14). Catalysed by UDP-N-acetylglucosamine 2-epimerase (non-hydrolysing): IB67_01570.
N-Acetyl-alpha-D-glucosamine 1-phosphate => UDP-N-acetyl-alpha-D-glucosamine. UTP + N-Acetyl-alpha-D-glucosamine 1-phosphate <=> Diphosphate + UDP-N-acetyl-alpha-D-glucosamine (R00416, EC 2.7.7.23). Catalysed by bifunctional UDP-N-acetylglucosamine pyrophosphorylase / glucosamine-1-phosphate N-acetyltransferase: glmU (IB67_05020).

Other genes on the map:
IB67_06185: UDP-glucose 4-epimerase [K01784; EC 5.1.3.2]
IB67_01595: UDP-galactopyranose mutase [K01854; EC 5.4.99.9]

Compounds on the reference map, across all species:
UDP-glucose; UDP-N-acetyl-alpha-D-glucosamine; UDP-alpha-D-galactose; D-Fructose 6-phosphate; GDP-mannose; D-Glucose 1-phosphate; CMP-N-acetylneuraminate; UDP-glucuronate; UDP-N-acetyl-D-galactosamine; N-Acetylneuraminate; D-Mannose 6-phosphate; GDP-L-fucose; CDP-glucose; UDP-D-galacturonate; D-Mannose 1-phosphate; N-Acetyl-D-mannosamine; dTDP-4-dehydro-beta-L-rhamnose; dTDP-glucose; UDP-N-acetyl-D-mannosamine; CDP-4-dehydro-6-deoxy-D-glucose; GDP-4-dehydro-6-deoxy-D-mannose; CDP-abequose; UDP-L-iduronate; GDP-6-deoxy-D-talose; GDP-6-deoxy-D-mannose; dTDP-6-deoxy-beta-L-talose; dTDP-L-rhamnose; CDP-3,6-dideoxy-D-glucose; CDP-3,6-dideoxy-D-mannose; UDP-alpha-D-galactofuranose; dTDP-4-amino-4,6-dideoxy-D-glucose; CDP-4-dehydro-3,6-dideoxy-D-glucose; dTDP-4-amino-4,6-dideoxy-D-galactose; N-Acetyl-alpha-D-glucosamine 1-phosphate; UDP-N-acetyl-2-amino-2-deoxy-D-glucuronate; UDP-2-acetamido-4-dehydro-2,6-dideoxyglucose; UDP-2-acetamido-4-amino-2,4,6-trideoxy-alpha-D-glucose; dTDP-4-acetamido-4,6-dideoxy-D-glucose; UDP-N-acetyl-D-mannosaminouronate; dTDP-D-fucose; dTDP-4-oxo-6-deoxy-D-glucose; dTDP-3-oxo-6-deoxy-D-glucose; dTDP-3-amino-3,6-dideoxy-D-glucose; UDP-N-acetyl-D-galactosaminuronic acid; CDP-4-dehydro-3,6-dideoxy-D-glucose epimer; CDP-ascarylose; UDP-2,3-diacetamido-2,3-dideoxy-alpha-D-glucuronate; UDP-2,3-diacetamido-2,3-dideoxy-alpha-D-mannuronate; UDP-2-acetamido-2,6-dideoxy-beta-L-arabino-hexos-4-ulose; dTDP-3-amino-3,6-dideoxy-alpha-D-galactopyranose; dTDP-3-dehydro-6-deoxy-alpha-D-galactopyranose; UDP-4-amino-4,6-dideoxy-N-acetyl-beta-L-altrosamine; UDP-2,4-bis(acetamido)-2,4,6-trideoxy-beta-L-altropyranose; 2,4-Bis(acetamido)-2,4,6-trideoxy-beta-L-altropyranose; Pseudaminic acid; CMP-pseudaminic acid; dTDP-3-acetamido-3,6-dideoxy-alpha-D-galactopyranose; UDP-2-acetamido-3-amino-2,3-dideoxy-alpha-D-glucuronate; UDP-2-acetamido-2-deoxy-alpha-D-ribo-hex-3-uluronate; dTDP-4-acetamido-4,6-dideoxy-alpha-D-galactose; GDP-4-dehydro-3,6-dideoxy-alpha-D-mannose; GDP-beta-L-colitose; GDP-4-amino-4,6-dideoxy-alpha-D-mannose; GDP-4-acetamido-4,6-dideoxy-alpha-D-mannose; dTDP-alpha-D-fucofuranose; UDP-2-acetamido-2,6-dideoxy-beta-L-talose; UDP-2-acetamido-2,6-dideoxy-beta-L-lyxo-4-hexulose; UDP-N-acetyl-beta-L-fucosamine; UDP-2-acetamido-2-deoxy-alpha-D-galacturonamide; UDP-2,3-dideoxy-2-acetamido-3-acetamidino-alpha-D-mannuronic acid; UDP-2-acetamido-4-(D-alanylamino)-2,4,6-trideoxy-alpha-D-glucopyranose; UDP-2-acetamido-4-(D-alanylamino)-2,4,6-trideoxy-alpha-D-mannopyranose; 2-Acetamido-4-(D-alanylamino)-2,4,6-trideoxy-D-mannopyranose; 5-N-Acetyl-7-N-(D-alanyl)-legionaminic acid; CMP-5-N-acetyl-7-N-(D-alanyl)-legionaminic acid; UDP-2,4-diacetamido-2,4,6-trideoxy-beta-L-idose; UDP-2,4-diacetamido-2,4,6-trideoxy-beta-L-gulose; 2,4-Diacetamido-2,4,6-trideoxy-beta-L-gulose; 5,7-Diacetamido-3,5,7,9-tetradeoxy-L-glycero-D-galacto-non-2-ulosonic acid; CMP-5,7-diacetamido-3,5,7,9-tetradeoxy-L-glycero-D-galacto-non-2-ulosonic acid; dTDP-3-acetamido-3,6-dideoxy-alpha-D-glucose; UDP-2-acetamido-2,6-dideoxy-beta-L-mannose; UDP-2-acetamido-2,6-dideoxy-beta-L-glucose; UDP-2-acetamido-2,6-dideoxy-alpha-D-galactose; UDP-2-acetamido-2,6-dideoxy-alpha-D-glucose; UDP-2,6-dideoxy-2-acetamidino-beta-L-galactose; UDP-4-amino-4,6-dideoxy-N-acetyl-beta-L-idosamine; GDP-N-formyl-alpha-D-perosamine; UDP-2-acetamido-4-amino-2,4,6-trideoxy-D-galactose; UDP-2-acetamido-2-deoxy-L-altruronic acid

Modules complete in this genome:
dTDP-L-Rha biosynthesis, Glc-1P => dTDP-L-Rha (M00793)
UDP-L-FucNAc biosynthesis, UDP-GlcNAc => UDP-L-FucNAc (M00923)
GDP-L-Fuc biosynthesis, GDP-Man => GDP-L-Fuc (M01016)
GDP-D-Rha4N biosynthesis, Fru-6P => GDP-D-Rha4N (M01006)

Related pathways:
Amino sugar and nucleotide sugar metabolism
